Organism: Nitrosomonas halophila. Proteins placed by automatic annotation (unreviewed entries).

Sub-pathway: menaquinol from 1,4-dihydroxy-2-naphthoate
Step 2 of 2: demethylmenaquinone methyltransferase (EC 2.1.1.163); 2-methoxy-6-polyprenyl-1,4-benzoquinol methylase (EC 2.1.1.201). Genes: ubiE (SAMN05421881_101516, A0A1H3GFY8)
  a 2-demethylmenaquinol + S-adenosyl-L-methionine = a menaquinol + S-adenosyl-L-homocysteine + H(+) [RHEA:42640]
  a 2-methoxy-6-(all-trans-polyprenyl)benzene-1,4-diol + S-adenosyl-L-methionine = a 5-methoxy-2-methyl-3-(all-trans-polyprenyl)benzene-1,4-diol + S-adenosyl-L-homocysteine + H(+) [RHEA:28286]

Pathway: menaquinone biosynthesis (quinol/quinone metabolism) in Nitrosomonas halophila.
